A KEGG organism pathway
Organism: Montipora capricornis (leaf plate montipora) (Eukaryotes > Animals > other Eumetazoa > Cnidarians)
Genes are placed on KEGG's reference pathway by orthology. The organism may not use every step.
Only part of this genome's gene assignments is listed here.

[Interactions and regulation (reference wiring, genes placed by orthology)]
138020581 [RAD50] binds 138028459 [MRE11].
138020581 [RAD50] is linked to 138019540 [NBN] (relation type not given).
138036173 [BRIP1] binds 138043806 [TOPBP1].
138023671 [BABAM] binds 138027944 [BRE] and 138030168 [BRCC3].

[Genes]
138026807: polyribonucleotide nucleotidyltransferase [K00962; EC 2.7.7.8]
138042808: cyclin-dependent kinase 1 [K02087; EC 2.7.11.22, 2.7.11.23]
138058069: uncharacterized protein [K02206; EC 2.7.11.22]
138026049: DNA replication licensing factor MCM5 [K02209; EC 5.6.2.3]
138028748: DNA replication licensing factor MCM7 [K02210; EC 5.6.2.3]
138019538: DNA replication licensing factor MCM4 [K02212; EC 5.6.2.3]
138028685: serine/threonine-protein kinase CHEK1 [K02216; EC 2.7.11.1]
138059993: DNA polymerase delta subunit 1 [K02327; EC 2.7.7.7]
138057381: DNA replication licensing factor MCM2 [K02540; EC 5.6.2.3]
138032338: DNA replication licensing factor MCM3 [K02541; EC 5.6.2.3]
138042770: DNA replication licensing factor MCM6 [K02542; EC 5.6.2.3]
138047008: cell cycle checkpoint protein [K02830; EC 3.1.11.2]
138042525: single-strand DNA-binding protein [K03111]
138029353: DNA polymerase delta subunit 3 [K03504]
138026331: DNA repair protein RAD51 [K04482]
138052899: serine-protein kinase ATM [K04728; EC 2.7.11.1]
138033501: serine/threonine-protein kinase ATR [K06640; EC 2.7.11.1]
138046936: serine/threonine-protein kinase CHEK2 [K06641; EC 2.7.11.1]
138024831: cell cycle checkpoint protein [K06662]
138047611: replication factor A1 [K07466]
138043719: DNA mismatch repair protein MLH1 [K08734]
138033522: DNA mismatch repair protein MSH6 [K08737]
138027635: crossover junction endonuclease MUS81 [K08991; EC 3.1.22.-]
138056439: ubiquitin-conjugating enzyme E2 N [K10580; EC 2.3.2.23]
138017856: E3 ubiquitin-protein ligase HERC2 [K10595; EC 2.3.2.26]
138056838: E3 ubiquitin-protein ligase RAD18 [K10627; EC 2.3.2.27]
138045681: BRCA1-associated RING domain protein 1 [K10683]
138022008: ubiquitin-conjugating enzyme E2 variant [K10704]
138043806: topoisomerase (DNA) II binding protein 1 [K10728]
138019165: ATP-dependent DNA helicase Q4 [K10730; EC 5.6.2.4]
138047267: replication factor A2 [K10739]
138032641: replication factor A3 [K10740]
138044439: DNA replication ATP-dependent helicase/nuclease Dna2 [K10742; EC 5.6.2.3, 3.1.-.-]
138026359: exonuclease 1 [K10746; EC 3.1.-.-]
138059762: DNA ligase 1 [K10747; EC 6.5.1.1, 6.5.1.6, 6.5.1.7]
138028459: double-strand break repair protein MRE11 [K10865]
138020581: DNA repair protein RAD50 [K10866; EC 3.6.-.-]
138019540: nibrin [K10867]
138027175: RAD51-like protein 1 [K10869]
138046866: RAD51-like protein 2 [K10870]
138046921: DNA repair protein RAD51 homolog 4-like [K10871]
138015530: DNA repair and recombination protein RAD52 [K10873]
138024692: DNA repair and recombination protein RAD54 and RAD54-like protein [K10875; EC 5.6.2.-]
138047569: DNA repair and recombination protein RAD54B [K10877; EC 5.6.2.-]
138028768: DNA-repair protein XRCC2 [K10879]
138026454: DNA repair protein XRCC3-like [K10880]
138057097: 26 proteasome complex subunit DSS1 [K10881]
138028382: ATP-dependent DNA helicase Q5 [K10902; EC 5.6.2.4]
138038654: HUS1 checkpoint protein [K10903]
138017537: histone H2A-like [K11251]
138015619: sister chromatid cohesion protein PDS5 [K11267]
138024785: histone H1-delta-like [K11275]
138037758: histone H1-delta-like [K11275]
138038757: histone H1-delta-like [K11275]
138038758: histone H1-delta-like [K11275]
138038759: histone H1-delta-like [K11275]
138038761: histone H1-delta-like [K11275]
138038794: histone H1-delta-like [K11275]
138038796: histone H1-delta-like [K11275]
138058987: histone H1.0-like [K11275]
138060028: histone H1-delta-like [K11275]
138060769: histone H1.0-like [K11275]
138030168: BRCA1/BRCA2-containing complex subunit 3 [K11864; EC 3.4.19.-]
138027944: BRCA1-A complex subunit BRE [K12173]
138046940: structure-specific endonuclease subunit SLX1 [K15078; EC 3.6.1.-]
138023700: ATP-dependent DNA helicase PIF1 [K15255; EC 5.6.2.3]
138020200: flap endonuclease GEN homolog 1-like [K15338; EC 3.1.-.-]
138036173: fanconi anemia group J protein [K15362; EC 5.6.2.3]
138024496: RecQ-mediated genome instability protein 2 [K15365]
138014275: synaptonemal complex protein 3 [K19528]
138023671: BRISC and BRCA1-A complex member 1 [K20776]
138043829: tumor suppressor p53-binding protein 1 [K20915]
138032491: E3 SUMO-protein ligase NSE2 [K22756; EC 2.3.2.-]
138043287: fidgetin-like protein 1 [K22766; EC 5.6.2.-]
138038940: structural maintenance of chromosomes protein 5 [K22803]
138020130: DNA repair-scaffolding protein [K22806]
138044410: non-structural maintenance of chromosomes element 1 [K22817; EC 2.3.2.27]
138058257: non-structural maintenance of chromosomes element 3 [K22823]
138043203: non-structural maintenance of chromosomes element 4 [K22825]
138046036: zinc finger SWIM domain-containing protein 7 [K25770]

This pathway is Homologous recombination - Montipora capricornis (leaf plate montipora).
KEGG pathway mcaz03440
Class: Genetic Information Processing > Replication and repair
